Coenzyme metabolism > chlorophyll metabolism > chlorophyll biosynthesis > chlorophyllide a oxygenase (CAO)
Aquilegia oxysepala, MapMan bin assignment (PLAZA 5.0)

Identifier: 7.13.1.6
Parent bin: Coenzyme metabolism > chlorophyll metabolism > chlorophyll biosynthesis

Genes assigned to this bin (1):
- Aqoxy6G00221
